Phospholipid metabolism in Weissella halotolerans DSM 20190

Class: Lipid metabolism. Proteins placed by automatic annotation (unreviewed entries).

Member: acyl phosphate:glycerol-3-phosphate acyltransferase (EC 2.3.1.275). Genes: plsY (IV68_GL000444, A0A0R2GA74)
  an acyl phosphate + sn-glycerol 3-phosphate = a 1-acyl-sn-glycero-3-phosphate + phosphate [RHEA:34075]
Member: phosphate acyltransferase (EC 2.3.1.274). Genes: plsX (IV68_GL000975, A0A0R2G2D5)
  a fatty acyl-[ACP] + phosphate = an acyl phosphate + holo-[ACP] [RHEA:42292]
